acvr2ab
Organism: Danio rerio

Ligands in cell-cell communication lists:
Inhibin A: listed by CellChatDB; ACTIVIN signalling; secreted signaling; PMID 15027884